Nucleotide metabolism > pyrimidines > salvage pathway
Capsicum annuum, MapMan bin assignment (PLAZA 5.0)

Identifier: 6.2.2
Parent bin: Nucleotide metabolism > pyrimidines
Child terms with annotated genes: Nucleotide metabolism > pyrimidines > salvage pathway > uridine/cytidine kinase (UCK) (4); Nucleotide metabolism > pyrimidines > salvage pathway > uracil phosphoribosyltransferase (UPP) (2)

Nucleotide metabolism > pyrimidines > salvage pathway > uridine/cytidine kinase (UCK) (4):
CAN.G623.43, CAN.G199.37, CAN.G1057.12, CAN.G492.46

Nucleotide metabolism > pyrimidines > salvage pathway > uracil phosphoribosyltransferase (UPP) (2):
- CAN.G229.30
- CAN.G208.27
